Bladder cancer - Theropithecus gelada (gelada)
KEGG pathway tge05219
Organism: Theropithecus gelada (gelada) (Eukaryotes > Animals > Mammals > Primates)
The steps and any description are KEGG's general ones. This genome's genes are matched to them by orthology.
Class: Human Diseases > Cancer: specific types

The urothelium covers the luminal surface of almost the entire urinary tract, extending from the renal pelvis, through the ureter and bladder, to the proximal urethra. The majority of urothelial carcinoma are bladder carcinomas, and urothelial carcinomas of the renal pelvis and ureter account for only approximately 7% of the total. Urothelial tumours arise and evolve through divergent phenotypic pathways. Some tumours progress from urothelial hyperplasia to low-grade non-invasive superficial papillary tumours. More aggressive variants arise either from flat, high-grade carcinoma in situ (CIS) and progress to invasive tumours, or they arise de novo as invasive tumours. Low-grade papillary tumors frequently show a constitutive activation of the receptor tyrosine kinase-Ras pathway, exhibiting activating mutations in the HRAS and fibroblast growth factor receptor 3 (FGFR3) genes. In contrast, CIS and invasive tumors frequently show alterations in the TP53 and RB genes and pathways. Invasion and metastases are promoted by several factors that alter the tumour microenvironment, including the aberrant expression of E-cadherins (E-cad), matrix metalloproteinases (MMPs), angiogenic factors such as vascular endothelial growth factor (VEGF).

## Interactions and regulation (reference wiring, genes placed by orthology)
* HRAS activates BRAF/RAF1/ARAF.
* BRAF/RAF1/ARAF activates MAP2K1/MAP2K2 by phosphorylation.
* MAP2K1/MAP2K2 activates MAPK3/MAPK1 by phosphorylation.
* MAPK3/MAPK1 activates RPS6KA5 by phosphorylation.
* FGFR3 acts indirectly on HRAS/KRAS/NRAS.
* HRAS/KRAS/NRAS activates BRAF/RAF1/ARAF.
* RASSF1 has lost its interaction with HRAS/KRAS/NRAS.
* DAPK1/DAPK3/DAPK2 has lost its interaction with MAPK3/MAPK1.
* CDKN2A/112607790 [CDKN2A] has lost its interaction with MDM2.
* MDM2 inhibits TP53.
* CDKN1A has lost its interaction with the complex of CDK4 + CCND1.
* The complex of CDK4 + CCND1 phosphorylates RB1.
* CDKN2A/112607790 [CDKN2A] has lost its interaction with the complex of CDK4 + CCND1.
* E2F1/E2F2/E2F3 dissociates from RB1.
* EGF activates ERBB2 and EGFR.

## Genes
* TYMP (112632812): thymidine phosphorylase isoform X1 [K00758; EC 2.4.2.4]
* MMP1 (112607316): interstitial collagenase isoform X1 [K01388; EC 3.4.24.7]
* MMP2 (112613724): 72 kDa type IV collagenase isoform X1 [K01398; EC 3.4.24.24]
* MMP9 (112632530): matrix metalloproteinase-9 [K01403; EC 3.4.24.35]
* CDK4 (112634055): cyclin-dependent kinase 4 isoform X1 [K02089; EC 2.7.11.22]
* HRAS (112607359): GTPase HRas isoform X1 [K02833]
* EGF (112624610): pro-epidermal growth factor isoform X1 [K04357]
* EGFR (112620091): epidermal growth factor receptor isoform X1 [K04361; EC 2.7.10.1]
* BRAF (112620354): serine/threonine-protein kinase B-raf [K04365; EC 2.7.11.1]
* RAF1 (112619721): RAF proto-oncogene serine/threonine-protein kinase isoform X1 [K04366; EC 2.7.11.1]
* MAP2K1 (112627624): dual specificity mitogen-activated protein kinase kinase 1 isoform X1 [K04368; EC 2.7.12.2]
* MAP2K2 (112612394): LOW QUALITY PROTEIN: dual specificity mitogen-activated protein kinase kinase 2 [K04369; EC 2.7.12.2]
* MAPK3 (112614214): mitogen-activated protein kinase 3 isoform X1 [K04371; EC 2.7.11.24]
* MAPK1 (112632792): mitogen-activated protein kinase 1 isoform X1 [K04371; EC 2.7.11.24]
* MYC (112630275): myc proto-oncogene protein [K04377]
* RPS6KA5 (112628450): ribosomal protein S6 kinase alpha-5 isoform X1 [K04445; EC 2.7.11.1]
* TP53 (112610199): cellular tumor antigen p53 isoform X1 [K04451]
* CCND1 (112605640): G1/S-specific cyclin-D1 isoform X1 [K04503]
* ERBB2 (112608971): receptor tyrosine-protein kinase erbB-2 [K05083; EC 2.7.10.1]
* FGFR3 (112625207): fibroblast growth factor receptor 3 isoform X1 [K05094; EC 2.7.10.1]
* VEGFA (112622794): vascular endothelial growth factor A isoform X1 [K05448]
* CDH1 (112613986): cadherin-1 isoform X1 [K05689]
* SRC (112633533): proto-oncogene tyrosine-protein kinase Src [K05704; EC 2.7.10.2]
* RB1 (112610754): retinoblastoma-associated protein [K06618]
* E2F3 (112623737): transcription factor E2F3 isoform X1 [K06620]
* CDKN2A (112607787): cyclin-dependent kinase inhibitor 2A [K06621]
* 112607790: cyclin-dependent kinase inhibitor 2A [K06621]
* CDKN1A (112623750): cyclin-dependent kinase inhibitor 1 isoform X1 [K06625]
* MDM2 (112634274): E3 ubiquitin-protein ligase Mdm2 isoform X1 [K06643; EC 2.3.2.27]
* KRAS (112634105): GTPase KRas isoform X1 [K07827]
* NRAS (112619416): GTPase NRas isoform X1 [K07828]
* HBEGF (112626891): heparin-binding EGF-like growth factor [K08523]
* DAPK1 (112607650): death-associated protein kinase 1 isoform X1 [K08803; EC 2.7.11.1]
* DAPK3 (112612612): death-associated protein kinase 3 [K08803; EC 2.7.11.1]
* DAPK2 (112627759): death-associated protein kinase 2 [K08803; EC 2.7.11.1]
* ARAF (112616121): serine/threonine-protein kinase A-Raf [K08845; EC 2.7.11.1]
* E2F2 (112629771): transcription factor E2F2 [K09389]
* RASSF1 (112619231): ras association domain-containing protein 1 isoform X1 [K09850]
* CXCL8 (112624478): interleukin-8 [K10030]
* THBS1 (112628028): thrombospondin-1 isoform X1 [K16857]
* E2F1 (112632890): transcription factor E2F1 [K17454]
* UPK3A (112633407): uroplakin-3a [K19520]
